Pathway: Spliceosome - Cryptococcus neoformans var. grubii H99
KEGG pathway cng03040
Organism: Cryptococcus neoformans var. grubii H99 (Eukaryotes > Fungi > Basidiomycetes > Tremellomycetes)
Derived from the reference map by orthology, which does not show that the pathway is active here.
Only part of this genome's gene assignments is listed here.
Class: Genetic Information Processing > Transcription

After transcription, eukaryotic mRNA precursors contain protein-coding exons and noncoding introns. In the following splicing, introns are excised and exons are joined by a macromolecular complex, the spliceosome. The standard spliceosome is made up of five small nuclear ribonucleoproteins (snRNPs), U1, U2, U4, U5, and U6 snRNPs, and several spliceosome-associated proteins (SAPs). Spliceosomes are not a simple stable complex, but a dynamic family of particles that assemble on the mRNA precursor and help fold it into a conformation that allows transesterification to proceed. Various spliceosome forms (e.g. A-, B- and C-complexes) have been identified.

## Genes
* CNAG_00334: hsp75-like protein [K03283]
* CNAG_01727: hsp71-like protein [K03283]
* CNAG_01750: hsp72-like protein [K03283]
* CNAG_05416: pre-mRNA-processing protein 45 [K06063]
* CNAG_04823: peptidyl-prolyl cis-trans isomerase H [K09567; EC 5.2.1.8]
* CNAG_01733: pre-mRNA-processing factor 19 [K10599; EC 2.3.2.27]
* CNAG_04840: small nuclear ribonucleoprotein B and B' [K11086]
* CNAG_06779: small nuclear ribonucleoprotein D1 [K11087]
* CNAG_04050: small nuclear ribonucleoprotein D3 [K11088]
* CNAG_05926: U2 small nuclear ribonucleoprotein A' [K11092]
* CNAG_00140: U1 small nuclear ribonucleoprotein 70kDa [K11093]
* CNAG_06288: RNA binding protein [K11094]
* CNAG_06716: hypothetical protein [K11094]
* CNAG_04494: U1 small nuclear ribonucleoprotein C [K11095]
* CNAG_03814: small nuclear ribonucleoprotein Sm D2 [K11096]
* CNAG_04155: small nuclear ribonucleoprotein E [K11097]
* CNAG_01198: small nuclear ribonucleoprotein F [K11098]
* CNAG_04914: small nuclear ribonucleoprotein G [K11099]
* CNAG_04226: U4\/U6.U5 tri-snRNP-associated protein 1 [K11984]
* CNAG_01666: U6 snRNA-associated Sm-like protein LSm2 [K12621]
* CNAG_00781: U6 snRNA-associated Sm-like protein LSm3 [K12622]
* CNAG_02901: U6 snRNA-associated Sm-like protein LSm4 [K12623]
* CNAG_00016: U6 snRNA-associated Sm-like protein LSm5 [K12624]
* CNAG_06426: U6 snRNA-associated Sm-like protein LSm6 [K12625]
* CNAG_05241: U6 snRNA-associated Sm-like protein LSm7 [K12626]
* CNAG_00557: U6 snRNA-associated Sm-like protein LSm8 [K12627]
* CNAG_01439: U4\/U6 small nuclear ribonucleoprotein PRP4 [K12662]
* CNAG_01636: peptidyl-prolyl cis-trans isomerase-like 1 [K12733; EC 5.2.1.8]
* CNAG_03699: pre-mRNA-processing ATP-dependent RNA helicase PRP5 [K12811; EC 5.6.2.7]
* CNAG_00741: ATP-dependent RNA helicase SUB2 [K12812; EC 5.6.2.7]
* CNAG_01734: pre-mRNA-splicing factor ATP-dependent RNA helicase DHX16 [K12813; EC 5.6.2.6]
* CNAG_02303: pre-mRNA-splicing factor ATP-dependent RNA helicase PRP16 [K12815; EC 5.6.2.6]
* CNAG_03349: pre-mRNA-processing factor 17 [K12816]
* CNAG_05887: pre-mRNA-splicing factor 18 [K12817]
* CNAG_00960: ATP-dependent RNA helicase DHX8\/PRP22 [K12818; EC 5.6.2.6]
* CNAG_01159: pre-mRNA-splicing factor SLU7 [K12819]
* CNAG_06626: pre-mRNA-splicing factor ATP-dependent RNA helicase DHX15\/PRP43 [K12820; EC 5.6.2.6]
* CNAG_06627: pre-mRNA-processing factor 40 [K12821]
* CNAG_03027: hypothetical protein [K12822]
* CNAG_07676: ATP-dependent RNA helicase DBP2-A [K12823; EC 5.6.2.7]
* CNAG_00151: transcription elongation regulator 1 [K12824]
* CNAG_00111: splicing factor 3A subunit 1 [K12825]
* CNAG_01103: splicing factor 3A subunit 2 [K12826]
* CNAG_01549: splicing factor 3A subunit 3 [K12827]
* CNAG_04444: splicing factor 3B subunit 1 [K12828]
* CNAG_03267: splicing factor 3B subunit 2 [K12829]
* CNAG_00464: pre-mRNA-splicing factor RSE1 [K12830]
* CNAG_05164: splicing factor 3B subunit 4 [K12831]
* CNAG_01853: splicing factor 3B subunit 5 [K12832]
* CNAG_04977: pre-mRNA branch site protein p14 [K12833]
* CNAG_05679: pre-mRNA-splicing factor ini1 [K12834]
* CNAG_04402: splicing factor U2AF 35 kDa subunit [K12836]
* CNAG_05848: splicing factor U2AF 65 kDa subunit [K12837]
* CNAG_01834: hypothetical protein [K12839]
* CNAG_00294: splicing factor 45 [K12840]
* CNAG_06685: U2-associated protein SR140 [K12842]
* CNAG_01809: U4\/U6 small nuclear ribonucleoprotein PRP3 [K12843]
* CNAG_04069: U4\/U6 small nuclear ribonucleoprotein PRP31 [K12844]
* CNAG_03435: ribonucleoprotein-associated protein [K12845]
* CNAG_03182: U4\/U6.U5 tri-snRNP-associated protein 3 [K12846]
* CNAG_01614: U4\/U6.U5 tri-snRNP-associated protein 2 [K12847]
* CNAG_05354: U4\/U6.U5 tri-snRNP component SNU23 [K12848]
* CNAG_01200: pre-mRNA-splicing factor 38A [K12849]
* CNAG_01091: U5 small nuclear ribonucleoprotein component [K12852]
* CNAG_06585: pre-mRNA-splicing helicase BRR2 [K12854; EC 5.6.2.6]
* CNAG_00081: pre-mRNA-processing factor 6 [K12855]
* CNAG_00147: pre-mRNA-processing-splicing factor 8 [K12856]
* CNAG_03584: Prp8 binding protein [K12857]
* CNAG_00685: pre-mRNA-splicing ATP-dependent RNA helicase PRP28 [K12858; EC 5.6.2.7]
* CNAG_04387: thioredoxin-like protein 4A [K12859]
* CNAG_02671: pre-mRNA-splicing factor CEF1 [K12860]
* CNAG_05689: pre-mRNA-splicing factor SPF27 [K12861]
* CNAG_03271: pre-mRNA-splicing factor PRP46 [K12862]
* CNAG_06315: protein CWC15 [K12863]
* CNAG_05307: beta-catenin-like protein 1 [K12864]
* CNAG_02426: pre-mRNA-splicing factor SYF1 [K12867]
* CNAG_05363: pre-mRNA-splicing factor SYF2 [K12868]
* CNAG_00694: pre-mRNA-splicing factor CLF1 [K12869]
* CNAG_01271: pre-mRNA-splicing factor ISY1 [K12870]
* CNAG_00761: coiled-coil domain-containing protein 12 [K12871]
* CNAG_00708: pre-mRNA-splicing factor SLT11 [K12872]
* CNAG_05225: bud site selection protein 31 [K12873]
* CNAG_02898: RNA-binding protein 8A [K12876]
* CNAG_00994: protein mago nashi [K12877]
* CNAG_03235: THO complex subunit 1 [K12878]
* CNAG_03942: THO complex subunit 2 [K12879]
* CNAG_03186: THO complex subunit 4 [K12881]
* CNAG_03249: THO complex subunit 4 [K12881]
* CNAG_06753: nuclear cap-binding protein subunit 1 [K12882]
* CNAG_05196: nuclear cap-binding protein subunit 2 [K12883]
* CNAG_04848: mRNA binding protein [K12893]
* CNAG_00260: transformer-2 protein [K12897]
* CNAG_00399: transformer-2-beta isoform 3 [K12897]
* CNAG_01060: hypothetical protein [K12897]
* CNAG_01548: ATP-dependent RNA helicase FAL1 [K13025; EC 5.6.2.7]
* CNAG_01158: branchpoint-bridging protein [K13095]
* CNAG_03840: pre-mRNA-splicing factor CWC26 [K13106]
* CNAG_04181: RNA-binding domain-containing protein, X-linked 2 [K13107]
* CNAG_04166: smad nuclear-interacting protein 1 [K13108]
* CNAG_04234: hypothetical protein [K13174]
* CNAG_01094: pre-mRNA-splicing factor CWC25 [K28450]
* CNAG_00712: hypothetical protein [K28512]
* CNAG_02985: nuclear mRNA splicing protein [K28527]
